A KEGG organism pathway
Organism: Planococcus glaciei (Prokaryotes > Bacteria > Bacilli > Planococcus)
Projected from a reference pathway through KEGG orthologs, so not all of it need apply to this organism.

[Reactions]
  L-Formylkynurenine => L-Kynurenine. L-Formylkynurenine + H2O <=> Formate + L-Kynurenine (R01959, EC 3.5.1.9). Catalysed by arylformamidase: FK545_05480, FK545_13375.
  3-Hydroxy-L-kynurenine => 3-Hydroxyanthranilate. 3-Hydroxy-L-kynurenine + H2O <=> 3-Hydroxyanthranilate + L-Alanine (R02668, EC 3.7.1.3). Catalysed by kynureninase: kynU (FK545_13370).
  3-Hydroxyanthranilate => Cinnavalininate. 2 3-Hydroxyanthranilate + 4 Oxygen <=> Cinnavalininate + 2 Superoxide + 2 Hydrogen peroxide + 2 H+ (R02670, EC 1.11.1.6). Catalysed by catalase: FK545_09210.
  Indole-3-acetaldehyde => Indole-3-acetate. Indole-3-acetaldehyde + NAD+ + H2O <=> Indole-3-acetate + NADH + H+ (R02678, EC 1.2.1.3). Catalysed by aldehyde dehydrogenase (NAD+): FK545_01130.
  (Indol-3-yl)acetamide => Indole-3-acetate. (Indol-3-yl)acetamide + H2O <=> Indole-3-acetate + Ammonia (R03096, EC 3.5.1.4). Catalysed by amidase: FK545_02520, FK545_04840, FK545_11985.
  L-Formylkynurenine => Formylanthranilate. L-Formylkynurenine + H2O <=> Formylanthranilate + L-Alanine (R03936, EC 3.7.1.3). Catalysed by kynureninase: kynU.
  Formylanthranilate => Anthranilate. Formylanthranilate + H2O <=> Formate + Anthranilate (R00988, EC 3.5.1.9). Catalysed by arylformamidase: FK545_05480, FK545_13375.
  L-Kynurenine => Anthranilate. L-Kynurenine + H2O <=> Anthranilate + L-Alanine (R00987, EC 3.7.1.3). Catalysed by kynureninase: kynU.
  Acetoacetyl-CoA => Acetyl-CoA. 2 Acetyl-CoA <=> CoA + Acetoacetyl-CoA (R00238, EC 2.3.1.9). Catalysed by acetyl-CoA C-acetyltransferase: FK545_03355.
  5-Hydroxy-N-formylkynurenine => 5-Hydroxykynurenine. 5-Hydroxy-N-formylkynurenine + H2O <=> 5-Hydroxykynurenine + Formate (R04911, EC 3.5.1.9). Catalysed by arylformamidase: FK545_05480, FK545_13375.
  5-Hydroxyindoleacetaldehyde => 5-Hydroxyindoleacetate. 5-Hydroxyindoleacetaldehyde + NAD+ + H2O <=> 5-Hydroxyindoleacetate + H+ + NADH (R04903, EC 1.2.1.3). Catalysed by aldehyde dehydrogenase (NAD+): FK545_01130.

The pathway described above: Tryptophan metabolism - Planococcus glaciei
KEGG pathway pgq00380
Class: Metabolism > Amino acid metabolism
